Tetrahydrofolate biosynthesis in Cryptosporangium aurantiacum

Class: Cofactor biosynthesis. Proteins placed by automatic annotation (unreviewed entries).

Sub-pathway: 2-amino-4-hydroxy-6-hydroxymethyl-7,8-dihydropteridine diphosphate from 7,8-dihydroneopterin triphosphate
Step 3 of 4: dihydroneopterin aldolase (EC 4.1.2.25). Genes: SAMN05443668_102539 (A0A1M7NC63)
  7,8-dihydroneopterin = 6-hydroxymethyl-7,8-dihydropterin + glycolaldehyde [RHEA:10540]
Step 4 of 4: 2-amino-4-hydroxy-6-hydroxymethyldihydropteridine diphosphokinase (EC 2.7.6.3). Genes: SAMN05443668_102538 (A0A1M7NCJ3)
  6-hydroxymethyl-7,8-dihydropterin + ATP = (7,8-dihydropterin-6-yl)methyl diphosphate + AMP + H(+) [RHEA:11412]

Not placed at a step:
Other members. Genes: SAMN05443668_105165 (A0A1M7QQS3)
